L-phenylalanine biosynthesis in Virgisporangium aurantiacum

Class: Amino-acid biosynthesis. Proteins placed by automatic annotation (unreviewed entries).

Sub-pathway: phenylpyruvate from prephenate
Step 1 of 1: prephenate dehydratase (EC 4.2.1.51). Genes: pheA (Vau01_073200, A0A8J3Z9E2)
  prephenate + H(+) = 3-phenylpyruvate + CO2 + H2O [RHEA:21648]

Not placed at a step:
Other members. Genes: Vau01_039220 (A0A8J3Z709)
